Organism: Aspergillus chevalieri. Proteins placed by automatic annotation (unreviewed entries).

Sub-pathway: D-xylulose 5-phosphate from L-arabinose (fungal route)
Step 4 of 5: D-xylulose reductase (EC 1.1.1.9). Genes: ACHE_11429S (A0A7R7VFV3), ACHE_50430S (A0A7R7VR22), ACHE_60231S (A0A7R7VT71), ACHE_80524A (A0A7R7VXK1), ACHE_10088S (A0A7R7ZIV6), ACHE_21111A (A0A7R7ZKQ2), ACHE_70571S (A0A7R7ZRE0)
  xylitol + NAD(+) = D-xylulose + NADH + H(+) [RHEA:20433]
Step 4 of 5: D-xylulose reductase (EC 1.1.1.9); L-arabinitol 4-dehydrogenase (EC 1.1.1.12). Genes: LAD1_2 (ACHE_40597S, A0A7R7VNQ0)
  xylitol + NAD(+) = D-xylulose + NADH + H(+) [RHEA:20433]
  L-arabinitol + NAD(+) = L-xylulose + NADH + H(+) [RHEA:16381]

Not placed at a step:
Other members. Genes: ACHE_60526S (A0A7R7VTW7)

Pathway: L-arabinose degradation via L-arabinitol (carbohydrate degradation) in Aspergillus chevalieri.
